Thiamine diphosphate biosynthesis in Brevibacterium mcbrellneri ATCC 49030

Class: Cofactor biosynthesis. Proteins placed by automatic annotation (unreviewed entries).

Sub-pathway: 4-amino-2-methyl-5-diphosphomethylpyrimidine from 5-amino-1-(5-phospho-D-ribosyl)imidazole
Step 2 of 3: hydroxymethylpyrimidine kinase (EC 2.7.1.49); phosphooxymethylpyrimidine kinase (EC 2.7.4.7). Genes: thiD (HMPREF0183_0845, D4YLN5)
  4-amino-5-hydroxymethyl-2-methylpyrimidine + ATP = 4-amino-2-methyl-5-(phosphooxymethyl)pyrimidine + ADP + H(+) [RHEA:23096]
  4-amino-2-methyl-5-(phosphooxymethyl)pyrimidine + ATP = 4-amino-2-methyl-5-(diphosphooxymethyl)pyrimidine + ADP [RHEA:19893]

Sub-pathway: 4-methyl-5-(2-phosphoethyl)-thiazole from 5-(2-hydroxyethyl)-4-methylthiazole
Step 1 of 1: hydroxyethylthiazole kinase (EC 2.7.1.50). Genes: thiM (HMPREF0183_0843, D4YLN3)
  5-(2-hydroxyethyl)-4-methylthiazole + ATP = 4-methyl-5-(2-phosphooxyethyl)-thiazole + ADP + H(+) [RHEA:24212]

Sub-pathway: thiamine phosphate from 4-amino-2-methyl-5-diphosphomethylpyrimidine and 4-methyl-5-(2-phosphoethyl)-thiazole
Step 1 of 1: thiamine phosphate synthase (EC 2.5.1.3). Genes: thiE (HMPREF0183_0844, D4YLN4)
  2-(2-carboxy-4-methylthiazol-5-yl)ethyl phosphate + 4-amino-2-methyl-5-(diphosphooxymethyl)pyrimidine + 2 H(+) = thiamine phosphate + CO2 + diphosphate [RHEA:47848]
  4-methyl-5-(2-phosphooxyethyl)-thiazole + 4-amino-2-methyl-5-(diphosphooxymethyl)pyrimidine + H(+) = thiamine phosphate + diphosphate [RHEA:22328]
  2-[(2R,5Z)-2-carboxy-4-methylthiazol-5(2H)-ylidene]ethyl phosphate + 4-amino-2-methyl-5-(diphosphooxymethyl)pyrimidine + 2 H(+) = thiamine phosphate + CO2 + diphosphate [RHEA:47844]

Sub-pathway: thiamine diphosphate from thiamine phosphate
Step 1 of 1: thiamine-phosphate kinase (EC 2.7.4.16). Genes: thiL (HMPREF0183_1706, D4YP46)
  thiamine phosphate + ATP = thiamine diphosphate + ADP [RHEA:15913]

Not placed at a step:
Member: pyridoxal kinase (EC 2.7.1.35). Genes: thiD (HMPREF0183_1431, D4YNC1)
  pyridoxal + ATP = pyridoxal 5'-phosphate + ADP + H(+) [RHEA:10224]
